L-isoleucine biosynthesis in Pedobacter endophyticus

Class: Amino-acid biosynthesis. Proteins placed by automatic annotation (unreviewed entries).

Sub-pathway: 2-oxobutanoate from L-threonine
Step 1 of 1: threonine ammonia-lyase (EC 4.3.1.19). Genes: ilvA (IZT61_08030, A0A7S9L2C4)
  L-threonine = 2-oxobutanoate + NH4(+) [RHEA:22108]

Sub-pathway: L-isoleucine from 2-oxobutanoate
Step 1 of 4: acetolactate synthase (EC 2.2.1.6). Genes: ilvN (IZT61_07975, A0A7S9Q0A1), ilvB (IZT61_07970, A0A7S9Q0X6)
  2 pyruvate + H(+) = (2S)-2-acetolactate + CO2 [RHEA:25249]
Step 2 of 4: ketol-acid reductoisomerase (NADP(+)) (EC 1.1.1.86); ketol-acid reductoisomerase [NAD(P)(+)] (EC 1.1.1.383). Genes: ilvC (IZT61_07985, A0A7S9L2A2)
  (2R)-2,3-dihydroxy-3-methylbutanoate + NADP(+) = (2S)-2-acetolactate + NADPH + H(+) [RHEA:22068]
  (2R,3R)-2,3-dihydroxy-3-methylpentanoate + NADP(+) = (S)-2-ethyl-2-hydroxy-3-oxobutanoate + NADPH + H(+) [RHEA:13493]
Step 3 of 4: dihydroxy-acid dehydratase (EC 4.2.1.9). Genes: ilvD (IZT61_07960, A0A7S9Q0P3)
  (2R,3R)-2,3-dihydroxy-3-methylpentanoate = (S)-3-methyl-2-oxopentanoate + H2O [RHEA:27694]
  (2R)-2,3-dihydroxy-3-methylbutanoate = 3-methyl-2-oxobutanoate + H2O [RHEA:24809]
Step 4 of 4: branched-chain-amino-acid transaminase (EC 2.6.1.42). Genes: ilvE (IZT61_07955, A0A7S9L2R5)
  L-valine + 2-oxoglutarate = 3-methyl-2-oxobutanoate + L-glutamate [RHEA:24813]
  L-leucine + 2-oxoglutarate = 4-methyl-2-oxopentanoate + L-glutamate [RHEA:18321]
  L-isoleucine + 2-oxoglutarate = (S)-3-methyl-2-oxopentanoate + L-glutamate [RHEA:24801]
Step 4 of 4: branched-chain-amino-acid transaminase (EC 2.6.1.42). Genes: IZT61_14570 (A0A7U3Q484)
  L-valine + 2-oxoglutarate = 3-methyl-2-oxobutanoate + L-glutamate [RHEA:24813]
  L-isoleucine + 2-oxoglutarate = (S)-3-methyl-2-oxopentanoate + L-glutamate [RHEA:24801]
  L-leucine + 2-oxoglutarate = 4-methyl-2-oxopentanoate + L-glutamate [RHEA:18321]
